Organism: Desulfovibrio intestinalis. Proteins placed by automatic annotation (unreviewed entries).

Sub-pathway: 2-oxobutanoate from L-threonine
Step 1 of 1: threonine ammonia-lyase (EC 4.3.1.19). Genes: ilvA (HNQ38_000270, A0A7W8BYD1)
  L-threonine = 2-oxobutanoate + NH4(+) [RHEA:22108]

Sub-pathway: L-isoleucine from 2-oxobutanoate
Step 1 of 4: acetolactate synthase (EC 2.2.1.6). Genes: HNQ38_002388 (A0A7W8C276), HNQ38_002560 (A0A7W8C2J7), HNQ38_002559 (A0A7W8C4W3), HNQ38_002387 (A0A7W8FGU0)
  2 pyruvate + H(+) = (2S)-2-acetolactate + CO2 [RHEA:25249]
Step 2 of 4: ketol-acid reductoisomerase (NADP(+)) (EC 1.1.1.86); ketol-acid reductoisomerase [NAD(P)(+)] (EC 1.1.1.383). Genes: ilvC (HNQ38_002561, A0A7W8C2N7)
  (2R)-2,3-dihydroxy-3-methylbutanoate + NADP(+) = (2S)-2-acetolactate + NADPH + H(+) [RHEA:22068]
  (2R,3R)-2,3-dihydroxy-3-methylpentanoate + NADP(+) = (S)-2-ethyl-2-hydroxy-3-oxobutanoate + NADPH + H(+) [RHEA:13493]
Step 3 of 4: dihydroxy-acid dehydratase (EC 4.2.1.9). Genes: ilvD (HNQ38_001530, A0A7W8FF20)
  (2R,3R)-2,3-dihydroxy-3-methylpentanoate = (S)-3-methyl-2-oxopentanoate + H2O [RHEA:27694]
  (2R)-2,3-dihydroxy-3-methylbutanoate = 3-methyl-2-oxobutanoate + H2O [RHEA:24809]
Step 4 of 4: branched-chain-amino-acid transaminase (EC 2.6.1.42). Genes: ilvE (HNQ38_001562, A0A7W8FG74)
  L-isoleucine + 2-oxoglutarate = (S)-3-methyl-2-oxopentanoate + L-glutamate [RHEA:24801]
  L-valine + 2-oxoglutarate = 3-methyl-2-oxobutanoate + L-glutamate [RHEA:24813]
  L-leucine + 2-oxoglutarate = 4-methyl-2-oxopentanoate + L-glutamate [RHEA:18321]

Pathway: L-isoleucine biosynthesis (amino-acid biosynthesis) in Desulfovibrio intestinalis.
